Pyroptosis

Organism: Schizosaccharomyces pombe
Source: Reactome R-SPO-5620971; GO: pyroptotic inflammatory response (GO:0070269)

Inferred computationally, by protein orthology, from the curated human pathway; names of forms and residue numbers follow that pathway's proteins.

References, PMID: 32268091, 31690840, 29177860, 29195811, 31611559, 29362479, 27281216, 29539421, 30381458, 28392147, 26375259, 28619472, 28928145, 30976076, 32093389, 32188940, 29500178, 26375003, 29695864, 27383986, 29576317, 28462526, 33033617, 32299851, 26611636, 32917873, 30361383, 29891674, 29990470, 27418190, 31802832, 27932073, 30948788, 30352992, 31097341, 29898893

Part of: Regulated Necrosis

Steps (the source gives no order):

(1) HMGB1 release from cells
Reaction: nhp6(2-215) [nucleoplasm] → nhp6(2-215) {L-cystine (cross-link) at 23} [extracellular region]
References, PMID: 12110890, 16855214, 12149489, 21093407, 18300566, 15331624, 14532127, 24846056, 10952726, 23446148, 23797067, 23194089, 22293756, 22344226, 20802146
Leads on, in another pathway, to: HMGB1 binds LPS (in Regulation of TLR by endogenous ligand); HMGB1 binds LTP (in Regulation of TLR by endogenous ligand)

(2) Release of Cytochrome c from mitochondria
Reaction: CYCS (cyc1) [mitochondrial intermembrane space] → CYCS (cyc1) [cytosol]
References, PMID: 12941691, 12660240

Members (2): cyc1, nhp6